Organism: Prasinoderma coloniale
Source: MapMan bin assignment (PLAZA 5.0)

Genes assigned to this bin (1):
- PRCOL_00000448

MapMan bin: Protein biosynthesis > translation initiation > Pre-Initiation Complex (PIC) module > eIF3 mRNA-to-PIC binding complex > component eIF3i
Identifier: 17.4.1.3.9
Parent bin: Protein biosynthesis > translation initiation > Pre-Initiation Complex (PIC) module > eIF3 mRNA-to-PIC binding complex
